Putrescine degradation in Buttiauxella izardii

Class: Amine and polyamine degradation. Proteins placed by automatic annotation (unreviewed entries).

Sub-pathway: 4-aminobutanal from putrescine (transaminase route)
Step 1 of 1: putrescine--2-oxoglutarate transaminase (EC 2.6.1.82); diamine transaminase (EC 2.6.1.29). Genes: ygjG (D6029_18875, A0A3A5JMM7)
  cadaverine + 2-oxoglutarate = 5-aminopentanal + L-glutamate [RHEA:61624]
  putrescine + 2-oxoglutarate = 1-pyrroline + L-glutamate + H2O [RHEA:12268]
  an alkane-alpha,omega-diamine + 2-oxoglutarate = an omega-aminoaldehyde + L-glutamate [RHEA:18217]

Sub-pathway: 4-aminobutanoate from 4-aminobutanal
Step 1 of 1: aminobutyraldehyde dehydrogenase (EC 1.2.1.19). Genes: patD (D6029_20965, A0A3A5JX81)
  4-aminobutanal + NAD(+) + H2O = 4-aminobutanoate + NADH + 2 H(+) [RHEA:19105]
  5-aminopentanal + NAD(+) + H2O = 5-aminopentanoate + NADH + 2 H(+) [RHEA:61632]
